Pathway: Caffeine metabolism - Vicia villosa (hairy vetch)
KEGG pathway vvo00232
Organism: Vicia villosa (hairy vetch) (Eukaryotes > Plants > Eudicots > Pea family)
Derived from the reference map by orthology, which does not show that the pathway is active here.
Class: Metabolism > Biosynthesis of other secondary metabolites

Reactions
- 1,3,7-Trimethyluric acid => 3,6,8-Trimethylallantoin. 1,3,7-Trimethyluric acid + Oxygen + 2 H2O <=> 3,6,8-Trimethylallantoin + CO2 + Hydrogen peroxide (R07981, EC 1.7.3.3). Catalysed by urate oxidase: 131595876.
